Oxidative phosphorylation - Aeromonas media
KEGG pathway amed00190
Organism: Aeromonas media (Prokaryotes > Bacteria > other Gammaproteobacteria > Aeromonas)
The steps and any description are KEGG's general ones. This genome's genes are matched to them by orthology.
Only part of this genome's gene assignments is listed here.
Class: Metabolism > Energy metabolism

Reactions:
* Succinate + Quinone => Fumarate + Hydroquinone. Quinone + Succinate <=> Hydroquinone + Fumarate (R02164, EC 1.3.5.1). Catalysed by succinate dehydrogenase flavoprotein subunit: B224_2700; succinate dehydrogenase iron-sulfur subunit: B224_2699; succinate dehydrogenase cytochrome b subunit: B224_2703; succinate dehydrogenase membrane anchor subunit: B224_2702; succinate dehydrogenase flavoprotein subunit: B224_0930; succinate dehydrogenase iron-sulfur subunit: B224_0932; succinate dehydrogenase subunit C: B224_0933; succinate dehydrogenase subunit D: B224_0934.
* Ubiquinone + NADH + H+ => Ubiquinol + NAD+. Ubiquinone + NADH + H+ + 4 H+ <=> Ubiquinol + NAD+ + 4 H+ (R11945, EC 7.1.1.2). Catalysed by NADH-quinone oxidoreductase subunit A: B224_2733; NADH-quinone oxidoreductase subunit B: B224_2734; NADH-quinone oxidoreductase subunit E: B224_2738; NADH-quinone oxidoreductase subunit F: B224_2740; NADH-quinone oxidoreductase subunit G: B224_2741; NADH-quinone oxidoreductase subunit H: B224_2744; NADH-quinone oxidoreductase subunit I: B224_2745; NADH-quinone oxidoreductase subunit J: B224_2746; NADH-quinone oxidoreductase subunit K: B224_2747; NADH-quinone oxidoreductase subunit L: B224_2748; NADH-quinone oxidoreductase subunit M: B224_2749; NADH-quinone oxidoreductase subunit N: B224_2751; NADH-quinone oxidoreductase subunit C/D: B224_2737.

Other genes on the map:
* B224_2333: cbb3-type cytochrome c oxidase subunit I [K00404; EC 7.1.1.9]
* B224_2335: cbb3-type cytochrome c oxidase subunit II [K00405]
* B224_2337: cytochrome c oxidase, cbb3-type, subunit III [K00406]
* B224_2336: cytochrome c oxidase, cbb3-type, CcoQ subunit [K00407]
* B224_0049: ubiquinol-cytochrome c reductase, iron-sulfur subunit [K00411; EC 7.1.1.8]
* B224_0050: ubiquinol-cytochrome c reductase, cytochrome b subunit [K00412]
* B224_0053: ubiquinol-cytochrome c reductase, cytochrome c1 [K00413]
* B224_3485: cyd operon protein YbgT [K00424; EC 7.1.1.7]
* B224_5844: Cyd operon protein YbgT [K00424; EC 7.1.1.7]
* B224_3488: cytochrome d ubiquinol oxidase, subunit I [K00425; EC 7.1.1.7]
* B224_5847: cytochrome d ubiquinol oxidase, subunit I [K00425; EC 7.1.1.7]
* B224_3486: cytochrome d ubiquinol oxidase, subunit II [K00426; EC 7.1.1.7]
* B224_5845: cytochrome d ubiquinol oxidase, subunit II [K00426; EC 7.1.1.7]
* B224_3242: polyphosphate kinase [K00937; EC 2.7.4.1]
* B224_0475: inorganic pyrophosphatase [K01507; EC 3.6.1.1]
* B224_5375: F0F1 ATP synthase subunit A [K02108]
* B224_5377: F-type H+-transporting ATPase subunit b [K02109]
* B224_5376: F-type H+-transporting ATPase subunit c [K02110]
* B224_5380: F-type H+/Na+-transporting ATPase subunit alpha [K02111; EC 7.1.2.2, 7.2.2.1]
* B224_5384: F-type H+/Na+-transporting ATPase subunit beta [K02112; EC 7.1.2.2, 7.2.2.1]
* B224_5379: F-type H+-transporting ATPase subunit delta [K02113]
* B224_5385: F-type H+-transporting ATPase subunit epsilon [K02114]
* B224_5382: F-type H+-transporting ATPase subunit gamma [K02115]
* B224_0208: cytochrome c oxidase assembly protein subunit 11 [K02258]
* B224_0214: heme A synthase cytochrome oxidase biogenesis protein Cox15-CtaA [K02259; EC 1.17.99.9]
* B224_0207: cytochrome c oxidase subunit I [K02274; EC 7.1.1.9]
* B224_0206: cytochrome c oxidase subunit II [K02275; EC 7.1.1.9]
* B224_0209: cytochrome c oxidase subunit III [K02276; EC 7.1.1.9]
* B224_1365: cytochrome o ubiquinol oxidase subunit II [K02297; EC 7.1.1.3]
* B224_1368: cytochrome o ubiquinol oxidase subunit I [K02298; EC 7.1.1.3]
* B224_1370: cytochrome o ubiquinol oxidase subunit III [K02299]
* B224_1371: cytochrome o ubiquinol oxidase subunit IV [K02300]
* B224_1535: NADH:quinone reductase (non-electrogenic) [K03885; EC 1.6.5.9]
* B224_3846: cytochrome c-551 precursor [K08738]
* B224_1296: manganese-dependent inorganic pyrophosphatase [K15986; EC 3.6.1.1]

Modules complete in this genome:
* Fumarate reductase, prokaryotes (M00150)
* Cytochrome c oxidase, cbb3-type (M00156)
* Cytochrome bd ubiquinol oxidase (M00153)
* NADH:quinone oxidoreductase, prokaryotes (M00144)
* Succinate dehydrogenase, prokaryotes (M00149)
* Cytochrome bc1 complex respiratory unit (M00151)
* Cytochrome c oxidase, prokaryotes (M00155)
* Cytochrome o ubiquinol oxidase (M00417)
* F-type ATPase, prokaryotes and chloroplasts (M00157)
